# TNF signaling pathway - Canis lupus familiaris (dog)
KEGG pathway cfa04668
Organism: Canis lupus familiaris (dog) (Eukaryotes > Animals > Mammals > Carnivora)
The steps and any description are KEGG's general ones. This genome's genes are matched to them by orthology.
Class: Environmental Information Processing > Signal transduction

Tumor necrosis factor (TNF), as a critical cytokine, can induce a wide range of intracellular signal pathways including apoptosis and cell survival as well as inflammation and immunity. Activated TNF is assembled to a homotrimer and binds to its receptors (TNFR1, TNFR2) resulting in the trimerization of TNFR1 or TNFR2. TNFR1 is expressed by nearly all cells and is the major receptor for TNF (also called TNF-alpha). In contrast, TNFR2 is expressed in limited cells such as CD4 and CD8 T lymphocytes, endothelial cells, microglia, oligodendrocytes, neuron subtypes, cardiac myocytes, thymocytes and human mesenchymal stem cells. It is the receptor for both TNF and LTA (also called TNF-beta). Upon binding of the ligand, TNFR mediates the association of some adaptor proteins such as TRADD or TRAF2, which in turn initiate recruitment of signal transducers. TNFR1 signaling induces activation of many genes, primarily controlled by two distinct pathways, NF-kappa B pathway and the MAPK cascade, or apoptosis and necroptosis. TNFR2 signaling activates NF-kappa B pathway including PI3K-dependent NF-kappa B pathway and JNK pathway leading to survival.

## Interactions and regulation (reference wiring, genes placed by orthology)
  TNF activates TNFRSF1A.
  TNFRSF1A activates TRADD.
  TNFRSF1A dissociates from BAG4.
  TRAF2/TRAF5 activates MAP3K7, MAP3K14 and BIRC2/BIRC3.
  BIRC2/BIRC3 ubiquitinates RIPK1.
  MAP3K7 phosphorylates MAP2K4/MAP2K7, MAP2K3/MAP2K6 and IKBKB.
  MAP2K3/MAP2K6 phosphorylates MAPK14 group (MAPK14, MAPK11, MAPK12, MAPK13).
  MAPK14 group activates CEBPB.
  MAPK14 group acts indirectly on RPS6KA5/RPS6KA4.
  RPS6KA5/RPS6KA4 activates CREB1 group (CREB1, CREB3L1, CREB3L3, CREB3L2, CREB3, CREB3L4, ATF2, ATF4, CREB5, ATF6B).
  MAP2K4/MAP2K7 phosphorylates MAPK9/MAPK8/MAPK10.
  MAPK9/MAPK8/MAPK10 acts indirectly on JUN/FOS.
  MAPK9/MAPK8/MAPK10 activates ITCH by phosphorylation.
  ITCH inhibits CFLAR.
  CFLAR inhibits CASP8/CASP10.
  CASP8/CASP10 activates CASP7 and CASP3.
  IKBKB phosphorylates NFKBIA.
  NFKBIA dissociates from RELA/NFKB1.
  RELA/NFKB1 induces expression of CFLAR.
  MAP3K14 phosphorylates CHUK.
  MAP3K5 activates MAP2K4/MAP2K7.
  MAP3K8 activates MAP2K4/MAP2K7.
  MAP3K8 phosphorylates MAP2K1.
  MAP2K1 phosphorylates MAPK3/MAPK1.
  MAPK3/MAPK1 acts indirectly on RPS6KA5/RPS6KA4.
  RIPK1 binds RIPK3.
  RIPK1 activates FADD by phosphorylation.
  FADD activates CASP8/CASP10.
  PGAM5 activates DNM1L by dephosphorylation.
  TNF/LTA activates TNFRSF1B.
  TNFRSF1B activates TRAF2 and DAB2IP.
  TNFRSF1B indirectly activates IRF1.
  TRAF2 activates PIK3CB group (PIK3CB, PIK3CG, PIK3CA, PIK3CD, PIK3R1, PIK3R2, PIK3R5, 100856339 [PIK3R1_2_3]), MAP3K14 and BIRC2/BIRC3.
  MAP3K14 phosphorylates IKBKB/CHUK.
  IKBKB/CHUK phosphorylates NFKBIA.
  PIK3CB group acts indirectly on AKT3/AKT2/AKT1 (phosphorylation).
  BIRC2/BIRC3 activates RIPK1.
  RIPK1 activates MAP2K3.
  MAP2K3 phosphorylates MAPK14 group.
  DAB2IP acts indirectly on MAPK9/MAPK8/MAPK10.
  MAPK9/MAPK8/MAPK10 phosphorylates JUN.
  IRF1 induces expression of IFNB1.

## Genes
  PIK3CB (477085): phosphatidylinositol 4,5-bisphosphate 3-kinase catalytic subunit beta isoform [K00922; EC 2.7.1.153]
  PIK3CG (483266): phosphatidylinositol 4,5-bisphosphate 3-kinase catalytic subunit gamma isoform isoform X2 [K00922; EC 2.7.1.153]
  PIK3CA (488084): phosphatidylinositol 4,5-bisphosphate 3-kinase catalytic subunit alpha isoform [K00922; EC 2.7.1.153]
  PIK3CD (489644): phosphatidylinositol 4,5-bisphosphate 3-kinase catalytic subunit delta isoform isoform X3 [K00922; EC 2.7.1.153]
  MMP3 (403445): stromelysin-1 precursor [K01394; EC 3.4.24.17]
  MMP9 (403885): matrix metalloproteinase-9 precursor [K01403; EC 3.4.24.35]
  CASP3 (403567): caspase-3 isoform X2 [K02187; EC 3.4.22.56]
  FADD (611694): FAS-associated death domain protein isoform X1 [K02373]
  NFKB1 (442859): nuclear factor NF-kappa-B p105 subunit [K02580]
  100856339: phosphatidylinositol 3-kinase regulatory subunit gamma isoform X1 [K02649]
  PIK3R1 (487235): phosphatidylinositol 3-kinase regulatory subunit alpha isoform X1 [K02649]
  PIK3R2 (609956): phosphatidylinositol 3-kinase regulatory subunit beta [K02649]
  PIK3R5 (612805): phosphoinositide 3-kinase regulatory subunit 5 isoform X1 [K02649]
  RIPK1 (102152063): receptor-interacting serine/threonine-protein kinase 1 isoform X1 [K02861; EC 2.7.11.1]
  TNF (403922): tumor necrosis factor [K03156]
  TNFRSF1A (403634): tumor necrosis factor receptor superfamily member 1A isoform X5 [K03158]
  TRADD (611262): tumor necrosis factor receptor type 1-associated DEATH domain protein isoform X2 [K03171]
  TRAF2 (480673): TNF receptor-associated factor 2 isoform X2 [K03173; EC 2.3.2.27]
  TRAF3 (490867): TNF receptor-associated factor 3 [K03174]
  MAP2K1 (478347): dual specificity mitogen-activated protein kinase kinase 1 [K04368; EC 2.7.12.2]
  MAPK3 (100855877): mitogen-activated protein kinase 3 [K04371; EC 2.7.11.24]
  MAPK1 (477575): mitogen-activated protein kinase 1 [K04371; EC 2.7.11.24]
  MAPK3 (479790): mitogen-activated protein kinase 3 [K04371; EC 2.7.11.24]
  ATF4 (474503): cyclic AMP-dependent transcription factor ATF-4 [K04374]
  FOS (490792): proto-oncogene c-Fos [K04379]
  FAS (486469): tumor necrosis factor receptor superfamily member 6 isoform X2 [K04390]
  CASP7 (486896): caspase-7 isoform X1 [K04397; EC 3.4.22.60]
  CASP8 (488473): caspase-8 [K04398; EC 3.4.22.61]
  CASP10 (488472): caspase-10 [K04400; EC 3.4.22.63]
  TAB1 (481245): TGF-beta-activated kinase 1 and MAP3K7-binding protein 1 isoform X1 [K04403]
  TAB2 (484028): TGF-beta-activated kinase 1 and MAP3K7-binding protein 2 isoform X2 [K04404]
  MAP3K8 (487085): mitogen-activated protein kinase kinase kinase 8 [K04415; EC 2.7.11.25]
  MAP3K5 (476215): mitogen-activated protein kinase kinase kinase 5 [K04426; EC 2.7.11.25]
  MAP3K7 (102156745): mitogen-activated protein kinase kinase kinase 7 isoform X1 [K04427; EC 2.7.11.25]
  MAP2K4 (489508): dual specificity mitogen-activated protein kinase kinase 4 isoform X1 [K04430; EC 2.7.12.2]
  MAP2K7 (485004): dual specificity mitogen-activated protein kinase kinase 7 isoform X1 [K04431; EC 2.7.12.2]
  MAP2K3 (489547): dual specificity mitogen-activated protein kinase kinase 3 [K04432; EC 2.7.12.2]
  MAP2K6 (480454): dual specificity mitogen-activated protein kinase kinase 6 isoform X1 [K04433; EC 2.7.12.2]
  MAPK9 (474652): mitogen-activated protein kinase 9 isoform X4 [K04440; EC 2.7.11.24]
  MAPK8 (477746): mitogen-activated protein kinase 8 isoform X1 [K04440; EC 2.7.11.24]
  MAPK10 (478464): mitogen-activated protein kinase 10 isoform X1 [K04440; EC 2.7.11.24]
  MAPK14 (403856): mitogen-activated protein kinase 14 [K04441; EC 2.7.11.24]
  MAPK11 (607019): mitogen-activated protein kinase 11 isoform X2 [K04441; EC 2.7.11.24]
  MAPK12 (607023): mitogen-activated protein kinase 12 isoform X1 [K04441; EC 2.7.11.24]
  MAPK13 (612821): mitogen-activated protein kinase 13 [K04441; EC 2.7.11.24]
  RPS6KA5 (490831): ribosomal protein S6 kinase alpha-5 isoform X3 [K04445; EC 2.7.11.1]
  JUN (609429): transcription factor AP-1 [K04448]
  ATF2 (478806): cyclic AMP-dependent transcription factor ATF-2 isoform X1 [K04450]
  AKT3 (442964): RAC-gamma serine/threonine-protein kinase isoform X8 [K04456; EC 2.7.11.1]
  AKT2 (449021): RAC-beta serine/threonine-protein kinase [K04456; EC 2.7.11.1]
  AKT1 (490878): RAC-alpha serine/threonine-protein kinase [K04456; EC 2.7.11.1]
  MAP3K14 (490926): mitogen-activated protein kinase kinase kinase 14 [K04466; EC 2.7.11.25]
  CHUK (477796): inhibitor of nuclear factor kappa-B kinase subunit alpha isoform X3 [K04467; EC 2.7.11.10]
  IL1B (403974): interleukin-1 beta [K04519]
  SOCS3 (442949): suppressor of cytokine signaling 3 [K04696]
  CFLAR (488471): CASP8 and FADD-like apoptosis regulator isoform X1 [K04724]
  XIAP (442989): E3 ubiquitin-protein ligase XIAP [K04725; EC 2.3.2.27]
  NFKBIA (480291): NF-kappa-B inhibitor alpha [K04734]
  RELA (483729): transcription factor p65 isoform X2 [K04735]
  TNFRSF1B (487437): tumor necrosis factor receptor superfamily member 1B isoform X2 [K05141]
  IL18R1 (611438): interleukin-18 receptor 1 isoform X2 [K05173]
  IL6 (403985): interleukin-6 precursor [K05405]
  IFNB1 (481558): interferon beta precursor [K05415]
  LIF (403449): leukemia inhibitory factor precursor [K05419]
  CSF2 (403923): granulocyte-macrophage colony-stimulating factor precursor [K05427]
  IL15 (403584): interleukin-15 [K05433]
  VEGFC (482932): vascular endothelial growth factor C [K05449]
  VEGFD (491749): vascular endothelial growth factor D isoform X2 [K05449]
  CSF1 (611795): macrophage colony-stimulating factor 1 isoform X4 [K05453]
  LTA (607183): lymphotoxin-alpha precursor [K05468]
  119874472: growth-regulated protein homolog gamma-like isoform X4 [K05505]
  119876918: growth-regulated protein homolog gamma-like isoform X3 [K05505]
  106557449: alveolar macrophage chemotactic factor-like [K05506]
  CX3CL1 (487265): fractalkine precursor [K05508]
  ITCH (477199): E3 ubiquitin-protein ligase Itchy homolog isoform X2 [K05632; EC 2.3.2.26]
  CREB1 (607922): cyclic AMP-responsive element-binding protein 1 isoform X1 [K05870]
  JAG1 (485769): protein jagged-1 [K06052]
  ADAM17 (475662): disintegrin and metalloproteinase domain-containing protein 17 isoform 1 precursor [K06059; EC 3.4.24.86]
  ICAM1 (403975): intercellular adhesion molecule 1 precursor [K06490]
  SELE (403999): E-selectin precursor [K06494]
  VCAM1 (403982): vascular cell adhesion protein 1 precursor [K06527]
  IKBKB (482839): inhibitor of nuclear factor kappa-B kinase subunit beta isoform X1 [K07209; EC 2.7.11.10]
  MMP14 (403823): matrix metalloproteinase-14 [K07763; EC 3.4.24.80]
  CYLD (611649): ubiquitin carboxyl-terminal hydrolase CYLD isoform X1 [K08601; EC 3.4.19.12]
  RIPK3 (608486): receptor-interacting serine/threonine-protein kinase 3 isoform X8 [K08847; EC 2.7.11.1]
  JUNB (100856456): transcription factor jun-B [K09028]
  CREB5 (475266): cyclic AMP-responsive element-binding protein 5 isoform X5 [K09047]
  CREB3L1 (483636): cyclic AMP-responsive element-binding protein 3-like protein 1 [K09048]
  CREB3L3 (485046): cyclic AMP-responsive element-binding protein 3-like protein 3 isoform X1 [K09048]
  CREB3L2 (491369): cyclic AMP-responsive element-binding protein 3-like protein 2 [K09048]
  CREB3 (611934): cyclic AMP-responsive element-binding protein 3 isoform X2 [K09048]
  CREB3L4 (612303): cyclic AMP-responsive element-binding protein 3-like protein 4 [K09048]
  ATF6B (474855): cyclic AMP-dependent transcription factor ATF-6 beta isoform X1 [K09049]
  BCL3 (612349): B-cell lymphoma 3 protein [K09258]
  IRF1 (100855872): interferon regulatory factor 1 [K09444]
  BAG4 (607954): BAG family molecular chaperone regulator 4 isoform X3 [K09558]
  TRAF5 (480019): TNF receptor-associated factor 5 [K09849]
  CEBPB (100856480): CCAAT/enhancer-binding protein beta [K10048]
  NOD2 (487286): nucleotide-binding oligomerization domain-containing protein 2 [K10165]
  TNFAIP3 (484006): tumor necrosis factor alpha-induced protein 3 isoform X2 [K11859; EC 3.4.19.12]
  PTGS2 (442942): prostaglandin G/H synthase 2 precursor [K11987; EC 1.14.99.1]
  CCL5 (403522): C-C motif chemokine 5 precursor [K12499]
  CXCL10 (478432): C-X-C motif chemokine 10 precursor [K12671]
  TAB3 (491807): TGF-beta-activated kinase 1 and MAP3K7-binding protein 3 isoform X1 [K12793]
  CCL2 (403981): C-C motif chemokine 2 precursor [K14624]
  CCL20 (448790): C-C motif chemokine 20 precursor [K14625]
  PGAM5 (486221): serine/threonine-protein phosphatase PGAM5, mitochondrial isoform X5 [K15637; EC 3.1.3.16]
  BIRC2 (479464): baculoviral IAP repeat-containing protein 2 [K16060]
  BIRC3 (489433): baculoviral IAP repeat-containing protein 3 [K16060]
  EDN1 (403424): endothelin-1 precursor [K16366]
  RPS6KA4 (612105): ribosomal protein S6 kinase alpha-4 isoform X1 [K16510; EC 2.7.11.1]
  DNM1L (477649): dynamin-1-like protein isoform X1 [K17065; EC 3.6.5.5]
  DAB2IP (491356): disabled homolog 2-interacting protein isoform X4 [K19901]
  FRMD8 (483739): FERM domain-containing protein 8 [K23972]
